1,4-dihydroxy-2-naphthoate biosynthesis in Mycolicibacterium bacteremicum

Class: Quinol/quinone metabolism. Proteins placed by automatic annotation (unreviewed entries).

Sub-pathway: 1,4-dihydroxy-2-naphthoate from chorismate
Step 2 of 7: 2-succinyl-5-enolpyruvyl-6-hydroxy-3-cyclohexene-1-carboxylic-acid synthase (EC 2.2.1.9). Genes: menD (BST17_02715, A0A1W9Z2Q5)
  isochorismate + 2-oxoglutarate + H(+) = 5-enolpyruvoyl-6-hydroxy-2-succinyl-cyclohex-3-ene-1-carboxylate + CO2 [RHEA:25593]
Step 4 of 7: o-succinylbenzoate synthase (EC 4.2.1.113). Genes: menC (BST17_02690, A0A1W9Z2N6)
  (1R,6R)-6-hydroxy-2-succinyl-cyclohexa-2,4-diene-1-carboxylate = 2-succinylbenzoate + H2O [RHEA:10196]
Step 6 of 7: 1,4-dihydroxy-2-naphthoyl-CoA synthase (EC 4.1.3.36). Genes: menB (BST17_02635, A0A1W9Z3F6)
  2-succinylbenzoyl-CoA + H(+) = 1,4-dihydroxy-2-naphthoyl-CoA + H2O [RHEA:26562]
